Lipoprotein biosynthesis (N-acyl transfer) in Marivivens niveibacter

Class: Protein modification. Proteins placed by automatic annotation (unreviewed entries).

Member: apolipoprotein N-acyltransferase (EC 2.3.1.269). Genes: lnt (BVC71_00215, A0A251X0Z7)
  N-terminal S-1,2-diacyl-sn-glyceryl-L-cysteinyl-[lipoprotein] + a glycerophospholipid = N-acyl-S-1,2-diacyl-sn-glyceryl-L-cysteinyl-[lipoprotein] + a 2-acyl-sn-glycero-3-phospholipid + H(+) [RHEA:48228]
